# Tryptophan metabolism - Arthrobacter zhaoxinii
KEGG pathway azx00380
Organism: Arthrobacter zhaoxinii (Prokaryotes > Bacteria > Actinomycetota > Arthrobacter)
The steps and any description are KEGG's general ones. This genome's genes are matched to them by orthology.
Class: Metabolism > Amino acid metabolism

[Reactions]
- L-Tryptophan => L-Formylkynurenine. L-Tryptophan + Oxygen <=> L-Formylkynurenine (R00678, EC 1.13.11.11). Catalysed by tryptophan 2,3-dioxygenase: N2K95_13975.
- 3-Hydroxy-L-kynurenine => 3-Hydroxyanthranilate. 3-Hydroxy-L-kynurenine + H2O <=> 3-Hydroxyanthranilate + L-Alanine (R02668, EC 3.7.1.3). Catalysed by kynureninase: N2K95_08580.
- 2-Amino-3-carboxymuconate semialdehyde => 2-Aminomuconate semialdehyde. 2-Amino-3-carboxymuconate semialdehyde <=> 2-Aminomuconate semialdehyde + CO2 (R04323, EC 4.1.1.45). Catalysed by aminocarboxymuconate-semialdehyde decarboxylase: N2K95_14810.
- 3-Hydroxyanthranilate => Cinnavalininate. 2 3-Hydroxyanthranilate + 4 Oxygen <=> Cinnavalininate + 2 Superoxide + 2 Hydrogen peroxide + 2 H+ (R02670, EC 1.11.1.6). Catalysed by catalase: N2K95_00740, N2K95_03980, N2K95_13095.
- Indole-3-acetaldehyde => Indole-3-acetate. Indole-3-acetaldehyde + NAD+ + H2O <=> Indole-3-acetate + NADH + H+ (R02678, EC 1.2.1.3). Catalysed by aldehyde dehydrogenase (NAD+): N2K95_00345.
- (Indol-3-yl)acetamide => Indole-3-acetate. (Indol-3-yl)acetamide + H2O <=> Indole-3-acetate + Ammonia (R03096, EC 3.5.1.4). Catalysed by amidase: N2K95_00370.
- L-Formylkynurenine => Formylanthranilate. L-Formylkynurenine + H2O <=> Formylanthranilate + L-Alanine (R03936, EC 3.7.1.3). Catalysed by kynureninase: N2K95_08580.
- L-Kynurenine => Anthranilate. L-Kynurenine + H2O <=> Anthranilate + L-Alanine (R00987, EC 3.7.1.3). Catalysed by kynureninase: N2K95_08580.
- 2-Oxoadipate => Glutaryl-CoA. 2-Oxoadipate + CoA + NAD+ <=> Glutaryl-CoA + CO2 + NADH + H+ (R01933, EC 1.2.1.-). Catalysed by dihydrolipoyl dehydrogenase: lpdA (N2K95_06495), lpdA (N2K95_08045).
- Glutaryl-CoA => Crotonoyl-CoA. Glutaryl-CoA + Electron-transferring flavoprotein <=> Crotonoyl-CoA + Reduced electron-transferring flavoprotein + CO2 (R02488, EC 1.3.8.6). Catalysed by glutaryl-CoA dehydrogenase: N2K95_01810, N2K95_03520, N2K95_05260, N2K95_07830, N2K95_11355, N2K95_15830.
- Crotonoyl-CoA => (S)-3-Hydroxybutanoyl-CoA. (S)-3-Hydroxybutanoyl-CoA <=> Crotonoyl-CoA + H2O (R03026, EC 4.2.1.17). Catalysed by enoyl-CoA hydratase: N2K95_11345.
- Acetoacetyl-CoA => Acetyl-CoA. 2 Acetyl-CoA <=> CoA + Acetoacetyl-CoA (R00238, EC 2.3.1.9). Catalysed by acetyl-CoA C-acetyltransferase: N2K95_08565, N2K95_12780.
- 5-Hydroxyindoleacetaldehyde => 5-Hydroxyindoleacetate. 5-Hydroxyindoleacetaldehyde + NAD+ + H2O <=> 5-Hydroxyindoleacetate + H+ + NADH (R04903, EC 1.2.1.3). Catalysed by aldehyde dehydrogenase (NAD+): N2K95_00345.
